Pathway: Histidine metabolism - Komagataeibacter nataicola
KEGG pathway kna00340
Organism: Komagataeibacter nataicola (Prokaryotes > Bacteria > Alphaproteobacteria > Komagataeibacter)
Genes are placed on KEGG's reference pathway by orthology. The organism may not use every step.
Class: Metabolism > Amino acid metabolism

Histidine biosynthesis, PRPP => histidine (module M00026, complete in this genome)
(1) 5-Phospho-alpha-D-ribose 1-diphosphate <=> 1-(5-Phospho-D-ribosyl)-ATP. 1-(5-Phospho-D-ribosyl)-ATP + Diphosphate <=> ATP + 5-Phospho-alpha-D-ribose 1-diphosphate (R01071, EC 2.4.2.17). Catalysed by ATP phosphoribosyltransferase: B0W47_06885; ATP phosphoribosyltransferase regulatory subunit: B0W47_12595.
(2) 1-(5-Phospho-D-ribosyl)-ATP => Phosphoribosyl-AMP. 1-(5-Phospho-D-ribosyl)-ATP + H2O <=> Phosphoribosyl-AMP + Diphosphate (R04035, EC 3.6.1.31). Catalysed by phosphoribosyl-ATP pyrophosphohydrolase: B0W47_06615, B0W47_10210.
(3) Phosphoribosyl-AMP => 5-(5-Phospho-D-ribosylaminoformimino)-1-(5-phosphoribosyl)-imidazole-4-carboxamide. Phosphoribosyl-AMP + H2O <=> 5-(5-Phospho-D-ribosylaminoformimino)-1-(5-phosphoribosyl)-imidazole-4-carboxamide (R04037, EC 3.5.4.19). Catalysed by phosphoribosyl-AMP cyclohydrolase: B0W47_02785, B0W47_15055.
(4) 5-(5-Phospho-D-ribosylaminoformimino)-1-(5-phosphoribosyl)-imidazole-4-carboxamide <=> N-(5'-Phospho-D-1'-ribulosylformimino)-5-amino-1-(5''-phospho-D-ribosyl)-4-imidazolecarboxamide (R04640, EC 5.3.1.16). Catalysed by phosphoribosylformimino-5-aminoimidazole carboxamide ribotide isomerase: B0W47_06605.
(5) N-(5'-Phospho-D-1'-ribulosylformimino)-5-amino-1-(5''-phospho-D-ribosyl)-4-imidazolecarboxamide => D-erythro-1-(Imidazol-4-yl)glycerol 3-phosphate. N-(5'-Phospho-D-1'-ribulosylformimino)-5-amino-1-(5''-phospho-D-ribosyl)-4-imidazolecarboxamide + L-Glutamine <=> D-erythro-1-(Imidazol-4-yl)glycerol 3-phosphate + 1-(5'-Phosphoribosyl)-5-amino-4-imidazolecarboxamide + L-Glutamate (R04558, EC 4.3.2.10). Catalysed by imidazole glycerol-phosphate synthase subunit HisF: B0W47_06610; imidazole glycerol-phosphate synthase subunit HisH: B0W47_06600.
(6) D-erythro-1-(Imidazol-4-yl)glycerol 3-phosphate => 3-(Imidazol-4-yl)-2-oxopropyl phosphate. D-erythro-1-(Imidazol-4-yl)glycerol 3-phosphate <=> 3-(Imidazol-4-yl)-2-oxopropyl phosphate + H2O (R03457, EC 4.2.1.19). Catalysed by imidazoleglycerol-phosphate dehydratase: B0W47_06590.
(7) 3-(Imidazol-4-yl)-2-oxopropyl phosphate <=> L-Histidinol phosphate. L-Histidinol phosphate + 2-Oxoglutarate <=> 3-(Imidazol-4-yl)-2-oxopropyl phosphate + L-Glutamate (R03243, EC 2.6.1.9). Catalysed by histidinol-phosphate aminotransferase: B0W47_08185, B0W47_16230.
(8) L-Histidinol phosphate => L-Histidinol. L-Histidinol phosphate + H2O <=> L-Histidinol + Orthophosphate (R03013, EC 3.1.3.15). Catalysed by histidinol-phosphatase: B0W47_02250.
(9) L-Histidinol => L-Histidinal. L-Histidinol + NAD+ <=> L-Histidinal + NADH + H+ (R03012, EC 1.1.1.23). Catalysed by histidinol dehydrogenase: B0W47_06890.
(10) L-Histidinal => L-Histidine. L-Histidinal + H2O + NAD+ <=> L-Histidine + NADH + H+ (R01163, EC 1.1.1.23). Catalysed by histidinol dehydrogenase: B0W47_06890.

Histidine degradation, histidine => N-formiminoglutamate => glutamate (module M00045, complete in this genome)
(1) L-Histidine => Urocanate. L-Histidine <=> Urocanate + Ammonia (R01168, EC 4.3.1.3). Catalysed by histidine ammonia-lyase: B0W47_16205.
(2) Urocanate => 4-Imidazolone-5-propanoate. 4-Imidazolone-5-propanoate <=> Urocanate + H2O (R02914, EC 4.2.1.49). Catalysed by urocanate hydratase: B0W47_16200.
(3) 4-Imidazolone-5-propanoate => N-Formimino-L-glutamate. 4-Imidazolone-5-propanoate + H2O <=> N-Formimino-L-glutamate (R02288, EC 3.5.2.7). Catalysed by imidazolonepropionase: B0W47_16190.
(4) N-Formimino-L-glutamate => N-Formyl-L-glutamate. N-Formimino-L-glutamate + H2O <=> N-Formyl-L-glutamate + Ammonia (R02286, EC 3.5.3.13). Catalysed by formimidoylglutamate deiminase: B0W47_16185.
(5) N-Formyl-L-glutamate => L-Glutamate. N-Formyl-L-glutamate + H2O <=> Formate + L-Glutamate (R00525, EC 3.5.1.68). Catalysed by N-formylglutamate deformylase: B0W47_16180.

Further reactions
  Imidazole-4-acetaldehyde => Imidazole-4-acetate. Imidazole-4-acetaldehyde + NAD+ + H2O <=> Imidazole-4-acetate + NADH + H+ (R04065, EC 1.2.1.3). Catalysed by aldehyde dehydrogenase (NAD+): B0W47_06410.
  N-Methylhistamine => Methylimidazole acetaldehyde. N-Methylhistamine + H2O + Oxygen <=> Methylimidazole acetaldehyde + Ammonia + Hydrogen peroxide (R04674, EC 1.4.3.4). Catalysed by monoamine oxidase: B0W47_01025.

Modules complete in this genome
  Histidine biosynthesis, PRPP => histidine (M00026)
  Histidine degradation, histidine => N-formiminoglutamate => glutamate (M00045)
